Mismatch repair - Histoplasma mississippiense
KEGG pathway aje03430
Organism: Histoplasma mississippiense (Eukaryotes > Fungi > Ascomycetes > Eurotiomycetes)
Projected from a reference pathway through KEGG orthologs, so not all of it need apply to this organism.
Class: Genetic Information Processing > Replication and repair

[Genes]
- HCAG_05977: hypothetical protein [K10858]
- HCAG_06242: similar to DNA mismatch repair protein 6 [K08737]
- HCAG_05457: DNA mismatch repair protein msh-2 [K08735]
- HCAG_06362: similar to DNA mismatch repair protein [K08736]
- HCAG_08981: hypothetical protein [K08739]
- HCAG_03830: similar to replication factor C protein [K10754]
- HCAG_04304: activator 1 37 kDa subunit [K10755]
- HCAG_06861: activator 1 37 kDa subunit [K10755]
- HCAG_03825: activator 1 38 kDa subunit [K10756]
- HCAG_04902: activator 1 subunit 3 [K10756]
- HCAG_04835: proliferating cell nuclear antigen [K04802]
- HCAG_03555: hypothetical protein [K10746; EC 3.1.-.-]
- HCAG_02026: hypothetical protein [K07466]
- HCAG_01084: hypothetical protein [K10739]
- HCAG_06498: DNA polymerase delta catalytic subunit [K02327; EC 2.7.7.7]
- HCAG_04248: hypothetical protein [K02328]
- HCAG_06512: hypothetical protein [K03504]
- HCAG_04928: hypothetical protein [K03505]
- HCAG_07298: similar to cdc17 [K10747; EC 6.5.1.1, 6.5.1.6, 6.5.1.7]
